2079482.3 (emmamglass/ProbioticsAndWomensHealth): Selenocompound metabolism
Organism: Corynebacterium neomassiliense
7 reactions and 25 genes.
The model file names no subsystems; reactions are grouped by the subsystem or pathway that their identifiers have in BiGG, VMH, KEGG or MetaCyc, so a group may be only a fragment of its pathway.
The model names genes by KEGG entries, such as als:DJ013_04245. These are probably homologs, not this organism's own genes.

- 3 NADPH + Selenite + 4 H+ ⇌ 3 NADP + Selenide + 3 H2O in the cytosol. Hydrogen selenide:NADP+ oxidoreductase (EC 1.8.1.-, 1.8.1.9), encoded by als:DJ013_04245 or gbr:Gbro_0798 or mjl:Mjls_5689 or acti:UA75_19430 or req:REQ_25220 or cter:A606_11890.
- Methylselenic acid + 2 NADPH + 3 H+ ⇌ Methaneselenol + 2 H2O + 2 NADP in the cytosol. methaneselenol:NADP+ oxidoreductase (EC 1.8.1.9), encoded by als:DJ013_04245 or gbr:Gbro_0798 or mjl:Mjls_5689 or acti:UA75_19430 or req:REQ_25220 or cter:A606_11890.
- Selenomethionine + H2O ⇌ Methaneselenol + NH3 + 2-Oxobutyrate in the cytosol. Selenomethionine methanethiol-lyase (deaminating) (EC 4.4.1.1, 4.4.1.11), encoded by svi:Svir_19090.
- Selenate + ATP ⇌ PPi + Adenylylselenate in the cytosol. ATP:selenate adenylyltransferase (EC 2.7.7.4), encoded by ppun:PP4_08160 or cva:CVAR_0452 or alus:STSP2_00020 or bbt:BBta_6984 or mee:DA075_27050 or azz:DEW08_13305 or cter:A606_01730 or brc:BCCGELA001_32535 or psim:KR76_22530 or xau:Xaut_1400.
- O-Phosphorylhomoserine + Selenocysteine ⇌ Phosphate + Selenocystathionine in the cytosol. O-phosphorylhomoserine phosphate-lyase (adding selenocysteine) (EC 2.5.1.48), encoded by cva:CVAR_0151.
- Selenocystathionine + H2O ⇌ NH3 + Pyruvate + Selenohomocysteine in the cytosol. Selenocystathionine L-homocysteine-lyase (deaminating) (EC 4.4.1.8), encoded by fpe:Ferpe_0257 or cter:A606_04100.
- Selenohomocysteine + 5-Methyltetrahydropteroyltri-L-glutamate ⇌ Selenomethionine + Tetrahydropteroyltri-L-glutamate in the cytosol. 5-methyltetrahydropteroyltri-L-glutamate:L-selenohomocysteine Se-methyltransferase (EC 2.1.1.13, 2.1.1.14), encoded by cter:A606_01645 or cter:A606_02725 or gry:D7I44_01340 or daa:AKL17_2636 or cva:CVAR_0599.

Genes: als:DJ013_04245, gbr:Gbro_0798, mjl:Mjls_5689, acti:UA75_19430, req:REQ_25220, cter:A606_11890, cter:A606_01645, cter:A606_02725, gry:D7I44_01340, daa:AKL17_2636, cva:CVAR_0599, ppun:PP4_08160, cva:CVAR_0452, alus:STSP2_00020, bbt:BBta_6984, mee:DA075_27050, azz:DEW08_13305, cter:A606_01730, brc:BCCGELA001_32535, psim:KR76_22530, xau:Xaut_1400, fpe:Ferpe_0257, cter:A606_04100, cva:CVAR_0151, svi:Svir_19090